# Chloroalkane and chloroalkene degradation - Leptospira tipperaryensis
KEGG pathway laj00625
Organism: Leptospira tipperaryensis (Prokaryotes > Bacteria > Spirochaetota > Leptospira)
Projected from a reference pathway through KEGG orthologs, so not all of it need apply to this organism.
Class: Metabolism > Xenobiotics biodegradation and metabolism

Reactions
1,2-Dichloroethane => 2-Chloroethanol. 1,2-Dichloroethane + H2O <=> 2-Chloroethanol + Hydrochloric acid (R05284, EC 3.8.1.5). Catalysed by haloalkane dehalogenase: A0128_21290.
Chloroacetaldehyde => Chloroacetic acid. Chloroacetaldehyde + NAD+ + H2O <=> Chloroacetic acid + NADH + H+ (R05286, EC 1.2.1.3). Catalysed by aldehyde dehydrogenase (NAD+): A0128_15090.
Chloroacetic acid => Glycolate. Chloroacetic acid + H2O <=> Glycolate + Hydrochloric acid (R05287, EC 3.8.1.2). Catalysed by 2-haloacid dehalogenase: A0128_12490, A0128_00355.
trans-1,3-Dichloropropene => trans-3-Chloro-2-propene-1-ol. trans-1,3-Dichloropropene + H2O <=> trans-3-Chloro-2-propene-1-ol + Hydrochloric acid (R05367, EC 3.8.1.5). Catalysed by haloalkane dehalogenase: A0128_21290.
trans-3-Chloro-2-propene-1-ol => trans-3-Chloroallyl aldehyde. trans-3-Chloro-2-propene-1-ol + NAD+ <=> trans-3-Chloroallyl aldehyde + NADH + H+ (R05233, EC 1.1.1.1). Catalysed by alcohol dehydrogenase, propanol-preferring: A0128_04240.
trans-3-Chloroallyl aldehyde => trans-3-Chloroacrylic acid. trans-3-Chloroallyl aldehyde + H2O <=> trans-3-Chloroacrylic acid + 2 H+ (R05237, EC 1.2.1.3). Catalysed by aldehyde dehydrogenase (NAD+): A0128_15090.
cis-1,3-Dichloropropene => cis-3-Chloro-2-propene-1-ol. cis-1,3-Dichloropropene + H2O <=> cis-3-Chloro-2-propene-1-ol + Hydrochloric acid (R05368, EC 3.8.1.5). Catalysed by haloalkane dehalogenase: A0128_21290.
cis-3-Chloro-2-propene-1-ol => cis-3-Chloroallyl aldehyde. cis-3-Chloro-2-propene-1-ol + NAD+ <=> cis-3-Chloroallyl aldehyde + NADH + H+ (R05234, EC 1.1.1.1). Catalysed by alcohol dehydrogenase, propanol-preferring: A0128_04240.
cis-3-Chloroallyl aldehyde => cis-3-Chloroacrylic acid. cis-3-Chloroallyl aldehyde + H2O <=> cis-3-Chloroacrylic acid + 2 H+ (R05238, EC 1.2.1.3). Catalysed by aldehyde dehydrogenase (NAD+): A0128_15090.
